protein N-glycosylation initial phase (eukaryotic)

Organism: Hordeum vulgare subsp. vulgare
Source: BarleyCyc enzyme list, placed on PMN pathways by enzyme name (computationally predicted pathway/genome database)

Identifier: MANNOSYL-CHITO-DOLICHOL-BIOSYNTHESIS
Synonyms: mannosyl-chito-dolichol biosynthesis; eukaryotic N-linked glycosylation initial steps; dolichyl-diphosphooligosaccharide biosynthesis and attachment
Pathway class: Oligosaccharide Biosynthesis; Protein Glycosylation
Linked pathways: Glc3Man9(GlcNAc)2-[protein] -> protein N-glycosylation (yeast) processing in the ER; UDP-α-D-glucose -> UDP-α-D-glucose biosynthesis I; GDP-α-D-mannose -> GDP-mannose biosynthesis; a dolichyl phosphate -> dolichol and dolichyl phosphate biosynthesis
Evidence in the reference record: experimental
References: PMID 11278778, 10336995, 9878760, 16100113, 15615718, 8472892, 3896128

Summary (from the reference record of this pathway):
General Information: Eukaryotes synthesize asparagine-linked glycans using the lipid-linked precursor, dolichyl-diphosphooligosaccharide. Animals, plants, most fungi, Dictyostelium discoideum (slime mold), and Euglena gracilis use this tetradecasaccharide (14-sugar) precursor, although other protists glycosylate the precursor differently [PMID 15665075, 6088086]. The pathway for N-glycosylation is highly conserved. There is sequence similarity between some of the eukaryotic glycosyltransferases and bacterial transferases involved in murein and lipopolysaccharide biosynthesis. In addition, an N-linked protein glycosylation pathway similar to eukaryotes is found in the archaea (reviewed in [PMID 9878760]). The biosynthetic pathway for this lipid-linked precursor begins with the phosphorylation of dolichol, followed by stepwise addition of sugar residues to form the product dolichyl-diphosphooligosaccharide. This pathway is of particular interest in humans, because defects in the glycosyltransferases involved lead to congenital disorders of glycosylation. The genetic analysis of this pathway in a model organism, the budding yeast Saccharomyces cerevisiae, has helped to elucidate the molecular basis of these disorders (reviewed in [PMID 11306275]). Note that in plants, little information is known concerning the biosynthesis of dolichols [PMID 15336563]. Dolichyl phosphate is the essential carrier lipid for glycosyl residues. Each of the glycosyl residues is added by a specific glycosyltransferase, although not all have been defined [PMID 10517826]. Reactions in this pathway without defined or putative enzymes are indicated as hypothetical. The substrate specificity of these enzymes results in a highly ordered assembly of glycosyl residues [PMID 10336995]. Very little information regarding this pathway is available for the species Arabidopsis thaliana.

Reaction steps:
1. a dolichyl phosphate + UDP-N-acetyl-α-D-glucosamine => N-acetyl-α-D-glucosaminyl-diphosphodolichol + UMP (EC 2.7.8.15; 2.7.8.15-RXN)
   no enzyme is linked to this step in the database
2. N-acetyl-α-D-glucosaminyl-diphosphodolichol + UDP-N-acetyl-α-D-glucosamine => N-acetyl-β-D-glucosaminyl-(1→4)-N-acetyl-α-D-glucosaminyl-diphosphodolichol + H+ + UDP (EC 2.4.1.141; 2.4.1.141-RXN)
   enzyme: N-acetylglucosaminyldiphosphodolichol N-acetylglucosaminyltransferase, encoded by HORVU.MOREX.r3.4HG0403970, HORVU.MOREX.r3.2HG0159210
3. N-acetyl-β-D-glucosaminyl-(1→4)-N-acetyl-α-D-glucosaminyl-diphosphodolichol + GDP-α-D-mannose => β-D-Man-(1→4)-β-D-GlcNAc-(1→4)-α-D-GlcNAc-diphosphodolichol + H+ + GDP (EC 2.4.1.142; 2.4.1.142-RXN)
   enzyme: chitobiosyldiphosphodolichol beta-mannosyltransferase, encoded by HORVU.MOREX.r3.4HG0405200
4. β-D-Man-(1→4)-β-D-GlcNAc-(1→4)-α-D-GlcNAc-diphosphodolichol + GDP-α-D-mannose => α-D-Man-(1→3)-β-D-Man-(1→4)-β-D-GlcNAc-(1→4)-α-D-GlcNAc-diphosphodolichol + H+ + GDP (EC 2.4.1.132; RXN-5462)
   enzyme: GDP-Man:Man1GlcNAc2-PP-dolichol alpha-1,3-mannosyltransferase, encoded by HORVU.MOREX.r3.2HG0196940
5. α-D-Man-(1→3)-β-D-Man-(1→4)-β-D-GlcNAc-(1→4)-α-D-GlcNAc-diphosphodolichol + GDP-α-D-mannose => α-D-Man-(1→3)-[α-D-Man-(1→6)]-α-D-Man-(1→4)-β-D-GlcNAc-(1→4)-α-D-GlcNAc-diphosphodolichol + H+ + GDP (EC 2.4.1.257; RXN-5463)
   enzyme: GDP-Man:Man2GlcNAc2-PP-dolichol alpha-1,6-mannosyltransferase, encoded by HORVU.MOREX.r3.2HG0196940
6. α-D-Man-(1→3)-[α-D-Man-(1→6)]-α-D-Man-(1→4)-β-D-GlcNAc-(1→4)-α-D-GlcNAc-diphosphodolichol + 2 GDP-α-D-mannose => α-D-Man-(1→2)-α-D-Man-(1→2)-α-D-Man-(1→3)-[α-D-Man-(1→6)]-β-D-Man-(1→4)-β-D-GlcNAc-(1→4)-α-D-GlcNAc-diphosphodolichol + 2 GDP + 2 H+ (EC 2.4.1.131; RXN-5464)
   enzyme: DP-Man:Man3GlcNAc2-PP-dolichol alpha-1,2-mannosyltransferase, encoded by HORVU.MOREX.r3.5HG0439070
7. α-D-Man-(1→2)-α-D-Man-(1→2)-α-D-Man-(1→3)-[α-D-Man-(1→6)]-β-D-Man-(1→4)-β-D-GlcNAc-(1→4)-α-D-GlcNAc-diphosphodolichol [in] => α-D-Man-(1→2)-α-D-Man-(1→2)-α-D-Man-(1→3)-[α-D-Man-(1→6)]-β-D-Man-(1→4)-β-D-GlcNAc-(1→4)-α-D-GlcNAc-diphosphodolichol [out] (RXN-16592)
   no enzyme is linked to this step in the database
8. GDP-α-D-mannose + a dolichyl phosphate => a dolichyl β-D-mannosyl phosphate + GDP (EC 2.4.1.83; 2.4.1.83-RXN)
   no enzyme is linked to this step in the database
9. a dolichyl β-D-mannosyl phosphate [in] => a dolichyl β-D-mannosyl phosphate [out] (RXN-16594)
   no enzyme is linked to this step in the database
10. α-D-Man-(1→2)-α-D-Man-(1→2)-α-D-Man-(1→3)-[α-D-Man-(1→6)]-β-D-Man-(1→4)-β-D-GlcNAc-(1→4)-α-D-GlcNAc-diphosphodolichol + a dolichyl β-D-mannosyl phosphate => α-D-Man-(1→2)-α-D-Man-(1→2)-α-D-Man-(1→3)-[α-D-Man-(1→3)-α-D-Man-(1→6)]-β-D-Man-(1→4)-β-D-GlcNAc-(1→4)-α-D-GlcNAc-diphosphodolichol + a dolichyl phosphate + H+ (EC 2.4.1.258; RXN-5466)
   enzyme: dolichyl-P-Man:Man5GlcNAc2-PP-dolichol alpha-1,3-mannosyltransferase, encoded by HORVU.MOREX.r3.3HG0233380
   follows step 7
11. α-D-Man-(1→2)-α-D-Man-(1→2)-α-D-Man-(1→3)-[α-D-Man-(1→3)-α-D-Man-(1→6)]-β-D-Man-(1→4)-β-D-GlcNAc-(1→4)-α-D-GlcNAc-diphosphodolichol + a dolichyl β-D-mannosyl phosphate => α-D-Man-(1→2)-α-D-Man-(1→2)-α-D-Man-(1→3)-[α-D-Man-(1→2)-α-D-Man-(1→3)-α-D-Man-(1→6)]-β-D-Man-(1→4)-β-D-GlcNAc-(1→4)-α-D-GlcNAc-diphosphodolichol + a dolichyl phosphate + H+ (EC 2.4.1.259; RXN-5467)
   enzyme: (mannosyl)6-(N-acetylglucosaminyl)2-diphosphodolichol:dolichyl beta-D-mannosyl phosphate mannosyl transferase, encoded by HORVU.MOREX.r3.6HG0543130, HORVU.MOREX.r3.3HG0246370
12. α-D-Man-(1→2)-α-D-Man-(1→2)-α-D-Man-(1→3)-[α-D-Man-(1→2)-α-D-Man-(1→3)-α-D-Man-(1→6)]-β-D-Man-(1→4)-β-D-GlcNAc-(1→4)-α-D-GlcNAc-diphosphodolichol + a dolichyl β-D-mannosyl phosphate => α-D-Man-a-(1→2)-α-D-Man-(1→2)-α-D-Man-(1→3)-[α-D-Man-(1→2)-α-D-Man-(1→3)-[α-D-Man-(1→6)]-α-D-Man-(1→6)]-β-D-Man-(1→4)-β-D-GlcNAc-(1→4)-α-D-GlcNAc-diphosphodolichol + a dolichyl phosphate + H+ (EC 2.4.1.260; RXN-5468)
   enzyme: dolichyl-P-Man:Man7GlcNAc2-PP-dolichol alpha-1,6-mannosyltransferase, encoded by HORVU.MOREX.r3.5HG0428060, HORVU.MOREX.r3.2HG0185540
13. α-D-Man-a-(1→2)-α-D-Man-(1→2)-α-D-Man-(1→3)-[α-D-Man-(1→2)-α-D-Man-(1→3)-[α-D-Man-(1→6)]-α-D-Man-(1→6)]-β-D-Man-(1→4)-β-D-GlcNAc-(1→4)-α-D-GlcNAc-diphosphodolichol + a dolichyl β-D-mannosyl phosphate => α-D-Man-(1→2)-α-D-Man-(1→2)-α-D-Man-(1→3)-[α-D-Man-(1→2)-α-D-Man-(1→3)-[α-D-Man-(1→2)-α-D-Man-(1→6)]-α-D-Man-(1→6)]-β-D-Man-(1→4)-β-D-GlcNAc-(1→4)-α-D-GlcNAc-diphosphodolichol + a dolichyl phosphate + H+ (EC 2.4.1.261; RXN-5469)
   enzyme: (mannosyl)8-(N-acetylglucosaminyl)2-diphosphodolichol:dolichyl beta-D-mannosyl phosphate mannosyl transferase, encoded by HORVU.MOREX.r3.6HG0543130, HORVU.MOREX.r3.3HG0246370
14. a dolichyl phosphate + UDP-α-D-glucose => a dolichyl β-D-glucosyl phosphate + UDP (EC 2.4.1.117; 2.4.1.117-RXN)
   enzyme: UDP-glucose:dolichyl-phosphate glucosyltransferase, encoded by HORVU.MOREX.r3.5HG0526400
15. a dolichyl β-D-glucosyl phosphate [in] => a dolichyl β-D-glucosyl phosphate [out] (RXN-16593)
   no enzyme is linked to this step in the database
16. α-D-Man-(1→2)-α-D-Man-(1→2)-α-D-Man-(1→3)-[α-D-Man-(1→2)-α-D-Man-(1→3)-[α-D-Man-(1→2)-α-D-Man-(1→6)]-α-D-Man-(1→6)]-β-D-Man-(1→4)-β-D-GlcNAc-(1→4)-α-D-GlcNAc-diphosphodolichol + a dolichyl β-D-glucosyl phosphate => α-D-Glc-(1→3)-α-D-Man-(1→2)-α-D-Man-(1→2)-α-D-Man-(1→3)-[α-D-Man-(1→2)-α-D-Man-(1→3)-[α-D-Man-(1→2)-α-D-Man-(1→6)]-α-D-Man-(1→6)]-β-D-Man-(1→4)-β-D-GlcNAc-(1→4)-α-D-GlcNAc-diphosphodolichol + a dolichyl phosphate + H+ (EC 2.4.1.267; RXN-5470)
   enzyme: (mannosyl)9-(N-acetylglucosaminyl)2-diphosphodolichol glucosyltransferase, encoded by HORVU.MOREX.r3.4HG0379390
   follows step 13
17. α-D-Glc-(1→3)-α-D-Man-(1→2)-α-D-Man-(1→2)-α-D-Man-(1→3)-[α-D-Man-(1→2)-α-D-Man-(1→3)-[α-D-Man-(1→2)-α-D-Man-(1→6)]-α-D-Man-(1→6)]-β-D-Man-(1→4)-β-D-GlcNAc-(1→4)-α-D-GlcNAc-diphosphodolichol + a dolichyl β-D-glucosyl phosphate => α-D-Glc-(1→3)-α-D-Glc-(1→3)-α-D-Man-(1→2)-α-D-Man-(1→2)-α-D-Man-(1→3)-[α-D-Man-(1→2)-α-D-Man-(1→3)-[α-D-Man-(1→2)-α-D-Man-(1→6)]-α-D-Man-(1→6)]-β-D-Man-(1→4)-β-D-GlcNAc-(1→4)-α-D-GlcNAc-diphosphodolichol + a dolichyl phosphate + H+ (EC 2.4.1.265; RXN-5471)
   no enzyme is linked to this step in the database
18. α-D-Glc-(1→3)-α-D-Glc-(1→3)-α-D-Man-(1→2)-α-D-Man-(1→2)-α-D-Man-(1→3)-[α-D-Man-(1→2)-α-D-Man-(1→3)-[α-D-Man-(1→2)-α-D-Man-(1→6)]-α-D-Man-(1→6)]-β-D-Man-(1→4)-β-D-GlcNAc-(1→4)-α-D-GlcNAc-diphosphodolichol + a dolichyl β-D-glucosyl phosphate => α-D-Glc-(1→2)-α-D-Glc-(1→3)-α-D-Glc-(1→3)-α-D-Man-(1→2)-α-D-Man-(1→2)-α-D-Man-(1→3)-[α-D-Man-(1→2)-α-D-Man-(1→3)-[α-D-Man-(1→2)-α-D-Man-(1→6)]-α-D-Man-(1→6)]-β-D-Man-(1→4)-β-D-GlcNAc-(1→4)-α-D-GlcNAc-diphosphodolichol + a dolichyl phosphate + H+ (EC 2.4.1.256; RXN-5472)
   enzyme: dolichyl-P-Glc:Glc2Man9GlcNAc2-PP-dolichol alpha-1,2-glucosyltransferase, encoded by HORVU.MOREX.r3.2HG0179660
19. α-D-Glc-(1→2)-α-D-Glc-(1→3)-α-D-Glc-(1→3)-α-D-Man-(1→2)-α-D-Man-(1→2)-α-D-Man-(1→3)-[α-D-Man-(1→2)-α-D-Man-(1→3)-[α-D-Man-(1→2)-α-D-Man-(1→6)]-α-D-Man-(1→6)]-β-D-Man-(1→4)-β-D-GlcNAc-(1→4)-α-D-GlcNAc-diphosphodolichol + a [protein]-L-asparagine => a dolichyl diphosphate + Glc3Man9(GlcNAc)2-[protein] [in] + H+ [in] (EC 2.4.99.18; 2.4.1.119-RXN)
   no enzyme is linked to this step in the database

Genes (13): HORVU.MOREX.r3.4HG0403970, HORVU.MOREX.r3.2HG0159210, HORVU.MOREX.r3.4HG0405200, HORVU.MOREX.r3.2HG0196940, HORVU.MOREX.r3.5HG0439070, HORVU.MOREX.r3.3HG0233380, HORVU.MOREX.r3.6HG0543130, HORVU.MOREX.r3.3HG0246370, HORVU.MOREX.r3.5HG0428060, HORVU.MOREX.r3.2HG0185540, HORVU.MOREX.r3.5HG0526400, HORVU.MOREX.r3.4HG0379390, HORVU.MOREX.r3.2HG0179660
